# Ubiquinone and other terpenoid-quinone biosynthesis - Thermosulfuriphilus ammonigenes
KEGG pathway tav00130
Organism: Thermosulfuriphilus ammonigenes (Prokaryotes > Bacteria > Thermodesulfobacteriota > Thermosulfuriphilus)
Genes are placed on KEGG's reference pathway by orthology. The organism may not use every step.
Class: Metabolism > Metabolism of cofactors and vitamins

[Menaquinone biosynthesis, futalosine pathway (module M00930, complete in this genome)]
1. Chorismate => 3-[(1-Carboxyvinyl)oxy]benzoate. Chorismate <=> 3-[(1-Carboxyvinyl)oxy]benzoate + H2O (R10666, EC 4.2.1.151). Catalysed by chorismate dehydratase: G4V39_03350.
2. 3-[(1-Carboxyvinyl)oxy]benzoate => 6-Amino-6-deoxyfutalosine. S-Adenosyl-L-methionine + 3-[(1-Carboxyvinyl)oxy]benzoate + H2O <=> 6-Amino-6-deoxyfutalosine + L-Methionine + HCO3- (R10667, EC 2.5.1.120). Catalysed by aminodeoxyfutalosine synthase: mqnE (G4V39_03365).
3. 6-Amino-6-deoxyfutalosine => Futalosine. 6-Amino-6-deoxyfutalosine + H2O <=> Futalosine + Ammonia (R10695, EC 3.5.4.40). Catalysed by aminodeoxyfutalosine deaminase: G4V39_03355.
4. Futalosine => Dehypoxanthine futalosine. Futalosine + H2O <=> Dehypoxanthine futalosine + Hypoxanthine (R08587, EC 3.2.2.26). Catalysed by futalosine hydrolase: mqnB (G4V39_08435).
5. Dehypoxanthine futalosine => Cyclic dehypoxanthine futalosine. Dehypoxanthine futalosine + S-Adenosyl-L-methionine <=> Cyclic dehypoxanthine futalosine + 5'-Deoxyadenosine + L-Methionine (R08588, EC 1.21.98.1). Catalysed by cyclic dehypoxanthinyl futalosine synthase: mqnC (G4V39_03360).
6. Cyclic dehypoxanthine futalosine => 1,4-Dihydroxy-6-naphthoate. Cyclic dehypoxanthine futalosine <=> 1,4-Dihydroxy-6-naphthoate + Glycerone (R08589, EC 4.1.99.29). Catalysed by 5,8-dihydroxy-2-naphthoate synthase: G4V39_08440.

[Further reactions]
* 4-Hydroxybenzoate + all-trans-Polyprenyl diphosphate => 4-Hydroxy-3-polyprenylbenzoate. all-trans-Polyprenyl diphosphate + 4-Hydroxybenzoate <=> 4-Hydroxy-3-polyprenylbenzoate + Diphosphate (R05000, EC 2.5.1.39). Catalysed by 4-hydroxybenzoate polyprenyltransferase: ubiA (G4V39_03490).
* 2-Methoxy-6-all-trans-polyprenyl-1,4-benzoquinol => 5-Methoxy-2-methyl-3-(all-trans-polyprenyl)benzene-1,4-diol. S-Adenosyl-L-methionine + 2-Methoxy-6-all-trans-polyprenyl-1,4-benzoquinol <=> S-Adenosyl-L-homocysteine + 5-Methoxy-2-methyl-3-(all-trans-polyprenyl)benzene-1,4-diol (R09737, EC 2.1.1.201). Catalysed by demethylmenaquinone methyltransferase / 2-methoxy-6-polyprenyl-1,4-benzoquinol methylase: G4V39_03345.
* Demethylmenaquinol => Menaquinol. Demethylmenaquinol + S-Adenosyl-L-methionine <=> Menaquinol + S-Adenosyl-L-homocysteine (R09736, EC 2.1.1.163). Catalysed by demethylmenaquinone methyltransferase / 2-methoxy-6-polyprenyl-1,4-benzoquinol methylase: G4V39_03345.
* 4-Hydroxy-3-polyprenylbenzoate => 2-Polyprenylphenol. 2-Polyprenylphenol + CO2 <=> 4-Hydroxy-3-polyprenylbenzoate (R04985, EC 4.1.1.98). Catalysed by 4-hydroxy-3-polyprenylbenzoate decarboxylase: G4V39_03340; flavin prenyltransferase: G4V39_03335.
* 2-Polyprenyl-6-methoxy-1,4-benzoquinone + S-Adenosyl-L-methionine <=> 2-Polyprenyl-3-methyl-6-methoxy-1,4-benzoquinone + S-Adenosyl-L-homocysteine (R08774). Catalysed by demethylmenaquinone methyltransferase / 2-methoxy-6-polyprenyl-1,4-benzoquinol methylase: G4V39_03345.

[Modules complete in this genome]
* Menaquinone biosynthesis, futalosine pathway (M00930)
